Glycine, serine, alanine, and threonine metabolism in Glaciecola nitratireducens FR1064
Subsystem of EMBL GEMs Glaciecola nitratireducens FR1064, a genome-scale metabolic model of Glaciecola nitratireducens FR1064. It holds 3 reactions and 4 genes.
The model file names no subsystems; reactions are grouped by the subsystem or pathway that their identifiers have in BiGG, VMH, KEGG or MetaCyc, so a group may be only a fragment of its pathway.

1. Glycine C acetyltransferase  irreversible (GLYATi), EC 2.3.1.37
   L-2-Amino-3-oxobutanoate + CoA => Acetyl-CoA + Glycine  (cytosol)
   Genes: WP_014107097.1

2. L-allo-Threonine Aldolase (THRA2i), EC 4.1.2.5
   L-Allo-threonine => Acetaldehyde + Glycine  (cytosol)
   Genes: WP_014108108.1 or WP_014108577.1 or WP_014108638.1

3. Threonine aldolase (THRAi), EC 4.1.2.5
   L-Threonine => Acetaldehyde + Glycine  (cytosol)
   Genes: WP_014108108.1 or WP_014108577.1 or WP_014108638.1